Chorismate biosynthesis in Pseudobythopirellula maris

Class: Metabolic intermediate biosynthesis. Proteins placed by automatic annotation (unreviewed entries).

Sub-pathway: chorismate from D-erythrose 4-phosphate and phosphoenolpyruvate
Step 2 of 7: 3-dehydroquinate synthase (EC 4.2.3.4). Genes: aroB (Mal64_15150, A0A5C5ZVA8)
  7-phospho-2-dehydro-3-deoxy-D-arabino-heptonate = 3-dehydroquinate + phosphate [RHEA:21968]
Step 3 of 7: 3-dehydroquinate dehydratase (EC 4.2.1.10); shikimate dehydrogenase (NADP(+)) (EC 1.1.1.25). Genes: aroE_2 (Mal64_36580, A0A5C5ZI15)
  3-dehydroquinate = 3-dehydroshikimate + H2O [RHEA:21096]
  shikimate + NADP(+) = 3-dehydroshikimate + NADPH + H(+) [RHEA:17737]
Step 5 of 7: shikimate kinase (EC 2.7.1.71). Genes: aroK (Mal64_36590, A0A5C5ZHE3)
  shikimate + ATP = 3-phosphoshikimate + ADP + H(+) [RHEA:13121]
Step 6 of 7: 3-phosphoshikimate 1-carboxyvinyltransferase (EC 2.5.1.19). Genes: aroA (Mal64_04200, A0A5C5ZSS0)
  3-phosphoshikimate + phosphoenolpyruvate = 5-O-(1-carboxyvinyl)-3-phosphoshikimate + phosphate [RHEA:21256]
Step 7 of 7: chorismate synthase (EC 4.2.3.5). Genes: aroC (Mal64_30050, A0A5C5ZJQ7)
  5-O-(1-carboxyvinyl)-3-phosphoshikimate = chorismate + phosphate [RHEA:21020]
